Organism: Streptococcus pneumoniae TIGR4
Source: SPNE170187Cyc 17.0 (computationally predicted pathway/genome database)

Steps:
1. a peptide + H2O => a standard α amino acid + a peptide (EC 3.4.11.1)
   enzyme: aminopeptidase, encoded by SP_0797, SP_0281, SP_0278; located in cytoplasm

Genes (3): SP_0797, SP_0281, SP_0278

Pathway name: wound-induced proteolysis I

Identifier: PWY-5988
Pathway class: Protein Degradation
Evidence: computational
